EMBL GEMs Streptomyces nanshensis SCSIO 10429: Lysine metabolism
Organism: Streptomyces nanshensis SCSIO 10429
6 reactions and 7 genes.
The model file names no subsystems; reactions are grouped by the subsystem or pathway that their identifiers have in BiGG, VMH, KEGG or MetaCyc, so a group may be only a fragment of its pathway.

1. Lysine oxygenase, EC 1.13.12.2
   L-Lysine + O2 => CO2 + H+ + H2O + 5-Aminopentanamide  (cytosol)
   Genes: WP_070016030.1

2. APENTAMAH, EC 3.5.1.30
   H2O + 5-Aminopentanamide => 5-Aminopentanoate + Ammonia  (cytosol)
   Genes: WP_070016031.1

3. 5-aminopentanoate:2-oxoglutarate aminotransferase, EC 2.6.1.48
   2-Oxoglutarate + 5-Aminopentanoate <=> L-Glutamate + 5-Oxopentanoate  (cytosol)
   Genes: WP_070015820.1

4. Glutarate-semialdehyde:NAD+ oxidoreductase, EC 1.2.1.20
   H2O + NAD+ + 5-Oxopentanoate => 2 H+ + NADH + Glutarate  (cytosol)
   Genes: WP_028429801.1 or WP_070017570.1 or WP_079132148.1

5. Glutaryl-CoA synthetase, EC 6.2.1.6
   ATP + CoA + Glutarate => ADP + Phosphate + Glutaryl-CoA  (cytosol)

6. Glutaryl-CoA dehydrogenase (citosol), EC 1.3.99.7
   FAD + H+ + Glutaryl-CoA => Crotonoyl-CoA + CO2 + FADH2  (cytosol)
   Genes: WP_070020584.1

Genes: WP_070016031.1, WP_070015820.1, WP_070020584.1, WP_070016030.1, WP_028429801.1, WP_070017570.1, WP_079132148.1